Organism: Capsella rubella
Source: PlantRegMap
Method: promoter motif matches that lie in conserved elements or pass the FunTFBS conservation filter

Targets with a functional binding site (FunTFBS) (15):
Carubv10018907m.g, Carubv10005975m.g, Carubv10027805m.g, Carubv10010893m.g, Carubv10023123m.g, Carubv10025710m.g, Carubv10005991m.g, Carubv10023845m.g, Carubv10022360m.g, Carubv10016535m.g, Carubv10013121m.g, Carubv10002289m.g, Carubv10010948m.g, Carubv10014136m.g, Carubv10021109m.g

Targets with a motif in a conserved element (130):
Carubv10012200m.g, Carubv10009608m.g, Carubv10021939m.g, Carubv10009765m.g, Carubv10023549m.g, Carubv10015771m.g, Carubv10025659m.g, Carubv10013084m.g, Carubv10009032m.g, Carubv10014810m.g, Carubv10015564m.g, Carubv10002138m.g, Carubv10016999m.g, Carubv10002102m.g, Carubv10015406m.g, Carubv10003628m.g, Carubv10026272m.g, Carubv10015710m.g, Carubv10025095m.g, Carubv10008376m.g, Carubv10012486m.g, Carubv10014187m.g, Carubv10004543m.g, Carubv10019860m.g, Carubv10000703m.g,
Carubv10002833m.g, Carubv10003666m.g, Carubv10006133m.g, Carubv10024516m.g, Carubv10013541m.g, Carubv10015644m.g, Carubv10025194m.g, Carubv10013332m.g, Carubv10004112m.g, Carubv10005933m.g, Carubv10005542m.g, Carubv10025275m.g, Carubv10012045m.g, Carubv10010243m.g, Carubv10009677m.g, Carubv10008321m.g, Carubv10018759m.g, Carubv10010300m.g, Carubv10022815m.g, Carubv10004917m.g, Carubv10021795m.g, Carubv10011490m.g, Carubv10009497m.g, Carubv10010546m.g, Carubv10025488m.g,
Carubv10003626m.g, Carubv10024671m.g, Carubv10007650m.g, Carubv10025880m.g, Carubv10003462m.g, Carubv10000054m.g, Carubv10020883m.g, Carubv10001647m.g, Carubv10002624m.g, Carubv10014661m.g, Carubv10002784m.g, Carubv10009396m.g, Carubv10016784m.g, Carubv10021017m.g, Carubv10002265m.g, Carubv10027243m.g, Carubv10022117m.g, Carubv10014759m.g, Carubv10003609m.g, Carubv10023410m.g, Carubv10011408m.g, Carubv10019221m.g, Carubv10007240m.g, Carubv10005742m.g, Carubv10023806m.g,
Carubv10004861m.g, Carubv10018253m.g, Carubv10025649m.g, Carubv10021365m.g, Carubv10025725m.g, Carubv10011701m.g, Carubv10026944m.g, Carubv10020779m.g, Carubv10016334m.g, Carubv10012753m.g, Carubv10015274m.g, Carubv10011481m.g, Carubv10007188m.g, Carubv10014755m.g, Carubv10009665m.g, Carubv10025510m.g, Carubv10000842m.g, Carubv10007145m.g, Carubv10011322m.g, Carubv10015698m.g, Carubv10022831m.g, Carubv10003472m.g, Carubv10001868m.g, Carubv10000353m.g, Carubv10028331m.g,
Carubv10009310m.g, Carubv10000080m.g, Carubv10027895m.g, Carubv10012765m.g, Carubv10023556m.g, Carubv10018216m.g, Carubv10018180m.g, Carubv10027134m.g, Carubv10016091m.g, Carubv10010839m.g, Carubv10001204m.g, Carubv10002405m.g, Carubv10011099m.g, Carubv10018326m.g, Carubv10015712m.g, Carubv10014560m.g, Carubv10017513m.g, Carubv10004529m.g, Carubv10010142m.g, Carubv10003498m.g, Carubv10016222m.g, Carubv10013671m.g, Carubv10012003m.g, Carubv10022881m.g, Carubv10011989m.g,
Carubv10014466m.g, Carubv10018805m.g, Carubv10025718m.g, Carubv10007338m.g, Carubv10013852m.g

Regulon: Carubv10014189m.g targets
